A KEGG organism pathway
Organism: Streptomyces coeruleorubidus (Prokaryotes > Bacteria > Actinomycetota > Streptomyces)
Derived from the reference map by orthology, which does not show that the pathway is active here.

## Reaction sequence 1
1. L-Methionine => S-Adenosyl-L-methionine. Orthophosphate + Diphosphate + S-Adenosyl-L-methionine <=> ATP + L-Methionine + H2O (R00177, EC 2.5.1.6). Catalysed by S-adenosylmethionine synthetase: CP976_08320.
2. S-Adenosyl-L-methionine => S-Adenosyl-L-homocysteine. S-Adenosyl-L-methionine + DNA cytosine <=> S-Adenosyl-L-homocysteine + 5-Methylcytosine in DNA (R04858, EC 2.1.1.37). Catalysed by DNA (cytosine-5)-methyltransferase 1: CP976_07400, CP976_29290.
3. S-Adenosyl-L-homocysteine => L-Homocysteine. S-Adenosyl-L-homocysteine + H2O <=> Adenosine + L-Homocysteine (R00192, EC 3.13.2.1). Catalysed by adenosylhomocysteinase: CP976_02460, CP976_17600.
4. L-Serine + L-Homocysteine => L-Cystathionine. L-Serine + L-Homocysteine <=> L-Cystathionine + H2O (R01290, EC 4.2.1.22). Catalysed by cystathionine beta-synthase: CP976_18005.

## Reaction sequence 2 (genes listed for only part of it)
1. L-Aspartate => 4-Phospho-L-aspartate. ATP + L-Aspartate <=> ADP + 4-Phospho-L-aspartate (R00480, EC 2.7.2.4). Catalysed by aspartate kinase: CP976_23715.
2. 4-Phospho-L-aspartate => L-Aspartate 4-semialdehyde. L-Aspartate 4-semialdehyde + Orthophosphate + NADP+ <=> 4-Phospho-L-aspartate + NADPH + H+ (R02291, EC 1.2.1.11). Catalysed by aspartate-semialdehyde dehydrogenase: CP976_15485, CP976_23720.
3. L-Aspartate 4-semialdehyde <=> L-Homoserine. L-Homoserine + NAD+ <=> L-Aspartate 4-semialdehyde + NADH + H+ (R01773, EC 1.1.1.3). Catalysed by homoserine dehydrogenase: CP976_29425. Alternatively: L-Homoserine + NADP+ <=> L-Aspartate 4-semialdehyde + NADPH + H+ (R01775, EC 1.1.1.3). Catalysed by homoserine dehydrogenase: CP976_29425.
4. L-Homoserine <=> O-Succinyl-L-homoserine. Reaction R01777. No gene is listed for this step.
5. O-Succinyl-L-homoserine => L-Cystathionine. O-Succinyl-L-homoserine + L-Cysteine <=> L-Cystathionine + Succinate (R03260, EC 2.5.1.48). Catalysed by cystathionine gamma-synthase: CP976_27445.
6. From the product of step 3: L-Homoserine => O-Phospho-L-homoserine. ATP + L-Homoserine <=> ADP + O-Phospho-L-homoserine (R01771, EC 2.7.1.39). Catalysed by homoserine kinase: CP976_29435.
7. O-Phospho-L-homoserine => L-Cystathionine. Reaction R13363. No gene is listed for this step.
8. L-Cystathionine => L-Homocysteine. L-Cystathionine + H2O <=> L-Homocysteine + Ammonia + Pyruvate (R01286, EC 4.4.1.13). Catalysed by cysteine-S-conjugate beta-lyase: CP976_39475.
9. L-Homocysteine => L-Methionine. 5-Methyltetrahydrofolate + L-Homocysteine <=> Tetrahydrofolate + L-Methionine (R00946, EC 2.1.1.13). Catalysed by 5-methyltetrahydrofolate--homocysteine methyltransferase: metH (CP976_09370).

## Further reactions
* S-Adenosylmethioninamine => 5'-Methylthioadenosine. S-Adenosylmethioninamine + Putrescine <=> 5'-Methylthioadenosine + Spermidine (R01920, EC 2.5.1.16). Catalysed by spermidine synthase: CP976_23525.
* 5'-Methylthioadenosine => S-Methyl-5-thio-D-ribose 1-phosphate. 5'-Methylthioadenosine + Orthophosphate <=> Adenine + S-Methyl-5-thio-D-ribose 1-phosphate (R01402, EC 2.4.2.28). Catalysed by 5'-methylthioadenosine phosphorylase: CP976_18680; purine-nucleoside/S-methyl-5'-thioadenosine phosphorylase / adenosine deaminase: pgeF (CP976_12045).
* S-Methyl-5-thio-D-ribose 1-phosphate <=> S-Methyl-5-thio-D-ribulose 1-phosphate (R04420, EC 5.3.1.23). Catalysed by methylthioribose-1-phosphate isomerase: mtnA (CP976_17535).
* 4-Methylthio-2-oxobutanoic acid <=> L-Methionine. L-Glutamine + 4-Methylthio-2-oxobutanoic acid <=> 2-Oxoglutaramate + L-Methionine (R12507, EC 2.6.1.117). Catalysed by L-glutamine---4-(methylsulfanyl)-2-oxobutanoate aminotransferase: CP976_00045.
* L-Cystathionine <=> L-Cysteine. L-Cystathionine + H2O <=> L-Cysteine + Ammonia + 2-Oxobutanoate (R01001, EC 4.4.1.1). Catalysed by cystathionine gamma-lyase: CP976_21810.
* L-Methionine => Methanethiol. L-Methionine + H2O <=> Methanethiol + Ammonia + 2-Oxobutanoate (R00654, EC 4.4.1.11). Catalysed by methionine-gamma-lyase: CP976_06895.
* 5'-Methylthioadenosine => 5'-S-Methyl-5'-thioinosine. 5'-Methylthioadenosine + H2O <=> 5'-S-Methyl-5'-thioinosine + Ammonia (R09660, EC 3.5.4.31). Catalysed by 5-methylthioadenosine/S-adenosylhomocysteine deaminase: CP976_02535, CP976_11415.
* L-Homocysteine => L-Methionine. S-Methyl-L-methionine + L-Homocysteine <=> 2 L-Methionine (R11063, EC 2.1.1.10). Catalysed by homocysteine S-methyltransferase: CP976_34100.
* S-Inosyl-L-homocysteine => S-Adenosyl-L-homocysteine. S-Adenosyl-L-homocysteine + H2O <=> S-Inosyl-L-homocysteine + Ammonia (R00193, EC 3.5.4.28). Catalysed by 5-methylthioadenosine/S-adenosylhomocysteine deaminase: CP976_02535, CP976_11415.
* O-Acetyl-L-homoserine => L-Homocysteine. O-Acetyl-L-homoserine + Thiosulfate + Thioredoxin + H+ <=> L-Homocysteine + Sulfite + Thioredoxin disulfide + Acetate (R02026). Catalysed by cystathionine gamma-synthase: CP976_27445.
* O-Acetyl-L-homoserine => L-Cystathionine. O-Acetyl-L-homoserine + L-Cysteine <=> L-Cystathionine + Acetate (R03217, EC 2.5.1.48). Catalysed by cystathionine gamma-synthase: CP976_27445.
* O-Succinyl-L-homoserine => 2-Oxobutanoate. O-Succinyl-L-homoserine + H2O <=> 2-Oxobutanoate + Succinate + Ammonia (R00999, EC 2.5.1.48). Catalysed by cystathionine gamma-synthase: CP976_27445.
* 2-Oxobutanoate <=> (S)-2-Aminobutanoate. (S)-2-Aminobutanoate + 2-Oxoglutarate <=> 2-Oxobutanoate + L-Glutamate (R10991, EC 2.6.1.42). Catalysed by branched-chain amino acid aminotransferase: CP976_08730, CP976_30495.
* (S)-2-Aminobutanoate => gamma-L-Glutamyl-L-2-aminobutyrate. ATP + L-Glutamate + (S)-2-Aminobutanoate <=> ADP + Orthophosphate + gamma-L-Glutamyl-L-2-aminobutyrate (R10993, EC 6.3.2.2). Catalysed by glutamate---cysteine ligase: egtA (CP976_38170).
* O-Succinyl-L-homoserine => L-Homocysteine. O-Succinyl-L-homoserine + Hydrogen sulfide <=> L-Homocysteine + Succinate (R01288, EC 2.5.1.48). Catalysed by cystathionine gamma-synthase: CP976_27445.
* L-Cysteine <=> Pyruvate. L-Cysteine + H2O <=> Hydrogen sulfide + Pyruvate + Ammonia (R00782, EC 4.4.1.1, 4.4.1.13, 4.4.1.28). Catalysed by cystathionine gamma-lyase: CP976_21810; cysteine-S-conjugate beta-lyase: CP976_39475; L-cysteine desulfidase: CP976_04510.
* 3-Sulfino-L-alanine => 3-Sulfinylpyruvate. 3-Sulfino-L-alanine + 2-Oxoglutarate <=> 3-Sulfinylpyruvate + L-Glutamate (R02619, EC 2.6.1.1). Catalysed by aspartate aminotransferase: CP976_25890.
* Mercaptopyruvate => Pyruvate. Mercaptopyruvate + Thioredoxin <=> Hydrogen sulfide + Pyruvate + Thioredoxin disulfide (R03105, EC 2.8.1.2). Catalysed by thiosulfate/3-mercaptopyruvate sulfurtransferase: CP976_00215, CP976_20520, CP976_32080.
* L-Cysteine <=> Mercaptopyruvate. L-Cysteine + 2-Oxoglutarate <=> Mercaptopyruvate + Glutamate (R00896, EC 2.6.1.1). Catalysed by aspartate aminotransferase: CP976_25890.
* L-Cysteate <=> 3-Sulfopyruvate. L-Cysteate + 2-Oxoglutarate <=> 3-Sulfopyruvate + L-Glutamate (R02433, EC 2.6.1.1). Catalysed by aspartate aminotransferase: CP976_25890.
* L-Cystine => Thiocysteine. L-Cystine + H2O <=> Pyruvate + Ammonia + Thiocysteine (R02408, EC 4.4.1.1, 4.4.1.13). Catalysed by cystathionine gamma-lyase: CP976_21810; cysteine-S-conjugate beta-lyase: CP976_39475.
* L-Serine => Dehydroalanine. L-Serine <=> Dehydroalanine + H2O (R00590, EC 4.3.1.17). Catalysed by L-serine dehydratase: CP976_30160.
* O-Phospho-L-serine <=> 3-Phosphonooxypyruvate. O-Phospho-L-serine + 2-Oxoglutarate <=> 3-Phosphonooxypyruvate + L-Glutamate (R04173, EC 2.6.1.52). Catalysed by phosphoserine aminotransferase: serC (CP976_19700).
* 3-Phosphonooxypyruvate <=> 3-Phospho-D-glycerate. 3-Phospho-D-glycerate + NAD+ <=> 3-Phosphonooxypyruvate + NADH + H+ (R01513, EC 1.1.1.95). Catalysed by D-3-phosphoglycerate dehydrogenase / 2-oxoglutarate reductase: CP976_15380, CP976_30420.
* O-Phospho-L-serine => S-Sulfo-L-cysteine. O-Phospho-L-serine + Thiosulfate <=> S-Sulfo-L-cysteine + Orthophosphate (R12092, EC 2.8.5.1). Catalysed by S-sulfo-L-cysteine synthase (3-phospho-L-serine-dependent): CP976_38290.
* 1-Aminocyclopropane-1-carboxylate => 2-Oxobutanoate. 1-Aminocyclopropane-1-carboxylate + H2O <=> 2-Oxobutanoate + Ammonia (R00997, EC 3.5.99.7). Catalysed by 1-aminocyclopropane-1-carboxylate deaminase: CP976_10915.
* (2R)-3-Sulfolactate <=> 3-Sulfopyruvate. (2R)-3-Sulfolactate + NAD+ <=> 3-Sulfopyruvate + NADH + H+ (R07136, EC 1.1.1.37). Catalysed by malate dehydrogenase: CP976_26760.

Name of this pathway: Cysteine and methionine metabolism - Streptomyces coeruleorubidus
KEGG pathway scoe00270
Class: Metabolism > Amino acid metabolism

Cysteine and methionine are sulfur-containing amino acids. Cysteine is synthesized from serine through different pathways in different organism groups. In bacteria and plants, cysteine is converted from serine (via acetylserine) by transfer of hydrogen sulfide. In animals, methionine-derived homocysteine is used as sulfur source and its condensation product with serine (cystathionine) is converted to cysteine. Cysteine is metabolized to pyruvate in multiple routes. Methionine is an essential amino acid, which animals cannot synthesize. In bacteria and plants, methionine is synthesized from aspartate. S-Adenosylmethionine (SAM), synthesized from methionine and ATP, is a methyl group donor in many important transfer reactions including DNA methylation for regulation of gene expression. SAM may also be used to regenerate methionine in the methionine salvage pathway.

## Modules complete in this genome
* Methionine degradation (M00035)
* Cysteine biosynthesis, homocysteine + serine => cysteine (M00338)
